Riboflavin biosynthesis in Leptospira jelokensis

Class: Cofactor biosynthesis. Proteins placed by automatic annotation (unreviewed entries).

Sub-pathway: 2-hydroxy-3-oxobutyl phosphate from D-ribulose 5-phosphate
Step 1 of 1: 3,4-dihydroxy-2-butanone-4-phosphate synthase (EC 4.1.99.12); GTP cyclohydrolase II (EC 3.5.4.25). Genes: ribBA (EHQ62_06045, A0A4Z0ZW93)
  D-ribulose 5-phosphate = (2S)-2-hydroxy-3-oxobutyl phosphate + formate + H(+) [RHEA:18457]
  GTP + 4 H2O = 2,5-diamino-6-hydroxy-4-(5-phosphoribosylamino)-pyrimidine + formate + 2 phosphate + 3 H(+) [RHEA:23704]

Sub-pathway: riboflavin from 2-hydroxy-3-oxobutyl phosphate and 5-amino-6-(D-ribitylamino)uracil
Step 1 of 2: 6,7-dimethyl-8-ribityllumazine synthase (EC 2.5.1.78). Genes: ribH (EHQ62_09805, A0A4Z1A2G6)
  (2S)-2-hydroxy-3-oxobutyl phosphate + 5-amino-6-(D-ribitylamino)uracil = 6,7-dimethyl-8-(1-D-ribityl)lumazine + phosphate + 2 H2O + H(+) [RHEA:26152]
